Organism: Brachypodium distachyon
Source: MapMan bin assignment (PLAZA 5.0)

Amylase activities (11):
- Bradi1g25440
- LOC100821502 (alpha-amylase 3, chloroplastic)
- LOC100824346 (probable alpha-amylase 2)
- LOC100824427 (beta-amylase 2, chloroplastic)
- LOC100827802 (beta-amylase 3, chloroplastic)
- LOC100830032 (alpha-amylase type B isozyme)
- LOC100831927 (beta-amylase)
- LOC100835083 (alpha-amylase type A isozyme)
- LOC100835267 (beta-amylase 2, chloroplastic)
- LOC100841343 (beta-amylase 1, chloroplastic)
- LOC100845943 (alpha-amylase isozyme 3A)

Activities (2):
LOC100831209, LOC100831289

Plastidial glucanotransferase (1):
- LOC100839794 (4-alpha-glucanotransferase DPE1, chloroplastic/amyloplastic)

Plastidial alpha-glucan phosphorylase (1):
LOC100828538

MapMan bin: Carbohydrate metabolism > starch metabolism > degradation > hydrolysis and phosphorolysis
Identifier: 3.2.3.3
Parent bin: Carbohydrate metabolism > starch metabolism > degradation
Child terms with annotated genes: Carbohydrate metabolism > starch metabolism > degradation > hydrolysis and phosphorolysis > amylase activities (11); Carbohydrate metabolism > starch metabolism > degradation > hydrolysis and phosphorolysis > starch-debranching activities (2); Carbohydrate metabolism > starch metabolism > degradation > hydrolysis and phosphorolysis > plastidial glucanotransferase (DPE1) (1); Carbohydrate metabolism > starch metabolism > degradation > hydrolysis and phosphorolysis > plastidial alpha-glucan phosphorylase (1)
